Ubiquinone biosynthesis in Madurella mycetomatis

Class: Cofactor biosynthesis. Proteins placed by automatic annotation (unreviewed entries).

Member: 2-methoxy-6-polyprenyl-1,4-benzoquinol methylase (EC 2.1.1.201). Genes: COQ5 (MMYC01_200091, A0A150ATU0)
  a 2-methoxy-6-(all-trans-polyprenyl)benzene-1,4-diol + S-adenosyl-L-methionine = a 5-methoxy-2-methyl-3-(all-trans-polyprenyl)benzene-1,4-diol + S-adenosyl-L-homocysteine + H(+) [RHEA:28286]
Member: 3-demethylubiquinol 3-O-methyltransferase (EC 2.1.1.64); polyprenyldihydroxybenzoate methyltransferase (EC 2.1.1.114). Genes: COQ3 (MMYC01_206399, A0A175VZC8)
  a 3-demethylubiquinol + S-adenosyl-L-methionine = a ubiquinol + S-adenosyl-L-homocysteine + H(+) [RHEA:44380]
  a 3-demethylubiquinone + S-adenosyl-L-methionine = a ubiquinone + S-adenosyl-L-homocysteine [RHEA:81215]
  a 3,4-dihydroxy-5-(all-trans-polyprenyl)benzoate + S-adenosyl-L-methionine = a 4-hydroxy-3-methoxy-5-(all-trans-polyprenyl)benzoate + S-adenosyl-L-homocysteine + H(+) [RHEA:44452]
Member: 4-hydroxybenzoate polyprenyltransferase (EC 2.5.1.39). Genes: MMYC01_202139 (A0A175WAP5)
  an all-trans-polyprenyl diphosphate + 4-hydroxybenzoate = a 4-hydroxy-3-(all-trans-polyprenyl)benzoate + diphosphate [RHEA:44504]
Member: 3-demethoxyubiquinol 3-hydroxylase (EC 1.14.99.60). Genes: COQ7 (MMYC01_201489, A0A175WEM1)
  a 5-methoxy-2-methyl-3-(all-trans-polyprenyl)benzene-1,4-diol + AH2 + O2 = a 3-demethylubiquinol + A + H2O [RHEA:50908]
Member: 4-hydroxy-3-methoxy-5-polyprenylbenzoate decarboxylase (EC 4.1.1.130). Genes: COQ4 (MMYC01_202067, A0A175WAW3)
  a 4-hydroxy-3-methoxy-5-(all-trans-polyprenyl)benzoate + H(+) = a 2-methoxy-6-(all-trans-polyprenyl)phenol + CO2 [RHEA:81179]
Member: 2-methoxy-6-polyprenylphenol 4-hydroxylase (EC 1.14.15.46); 4-hydroxy-3-polyprenylbenzoate 5-hydroxylase (EC 1.14.15.45). Genes: COQ6 (MMYC01_204581, A0A175W594)
  a 2-methoxy-6-(all-trans-polyprenyl)phenol + 2 reduced [2Fe-2S]-[ferredoxin] + O2 + 2 H(+) = a 2-methoxy-6-(all-trans-polyprenyl)benzene-1,4-diol + 2 oxidized [2Fe-2S]-[ferredoxin] + H2O [RHEA:81183]
  a 4-hydroxy-3-(all-trans-polyprenyl)benzoate + 2 reduced [2Fe-2S]-[ferredoxin] + O2 + 2 H(+) = a 3,4-dihydroxy-5-(all-trans-polyprenyl)benzoate + 2 oxidized [2Fe-2S]-[ferredoxin] + H2O [RHEA:81195]
Other members. Genes: MMYC01_204958 (A0A175W470)
